# Cellular respiration > oxidative phosphorylation > cytochrome c oxidase complex > core components > component COX6b

Organism: Chenopodium quinoa
Source: MapMan bin assignment (MapMan store resource 546)

Genes assigned to this bin (5):
- aur62028403-ra
- aur62027805-ra
- aur62018959-ra
- aur62039759-ra
- aur62001203-ra

Identifier: 2.4.5.1.7
Parent bin: Cellular respiration > oxidative phosphorylation > cytochrome c oxidase complex > core components
